One subsystem of EMBL GEMs Chryseobacterium gregarium DSM 19109, a genome-scale metabolic model of Chryseobacterium gregarium DSM 19109: 49 reactions and 19 genes.
The model file names no subsystems; reactions are grouped by the subsystem or pathway that their identifiers have in BiGG, VMH, KEGG or MetaCyc, so a group may be only a fragment of its pathway.

reaction | equation | compartment | EC | gene rule | PMID
3-deoxy -D-manno-octulosonic -acid 8-phosphate synthase | D-Arabinose 5-phosphate + H2O + Phosphoenolpyruvate => 3-Deoxy-D-manno-octulosonate 8-phosphate + Phosphate | cytosol | 2.5.1.55 | WP_027385411.1 | -
3-deoxy-manno-octulosonate-8-phosphatase | H2O + 3-Deoxy-D-manno-octulosonate 8-phosphate => 3-Deoxy-D-manno-2-octulosonate + Phosphate | cytosol | 3.1.3.45 | WP_027387297.1 | -
3-deoxy-manno-octulosonate cytidylyltransferase | CTP + 3-Deoxy-D-manno-2-octulosonate => CMP-3-deoxy-D-manno-octulosonate + Diphosphate | cytosol | 2.7.7.38 | WP_027385392.1 | -
3-deoxy-D-manno-octulosonic acid transferase | CMP-3-deoxy-D-manno-octulosonate + 2,3,2'3'-Tetrakis(beta-hydroxymyristoyl)-D-glucosaminyl-1,6-beta-D-glucosamine 1,4'-bisphosphate => CMP + H+ + KDO-lipid IV(A) | cytosol | 2.4.99.12 | WP_027387498.1 | -
3-deoxy-D-manno-octulosonic acid transferase | CMP-3-deoxy-D-manno-octulosonate + KDO-lipid IV(A) => CMP + H+ + KDO(2)-lipid IV(A) | cytosol | 2.4.99.13 | WP_027387498.1 | -
Endotoxin Synthesis (lauroyl transferase) | Dodecanoyl-ACP (n-C12:0ACP) + KDO(2)-lipid IV(A) => Acyl carrier protein + KDO(2)-lipid IV(A) with laurate | cytosol | 2.3.1.241 | WP_027385532.1 | -
UDP-N-acetylglucosamine acyltransferase | (R)-3-Hydroxytetradecanoyl-[acyl-carrier protein] + UDP-N-acetyl-D-glucosamine <=> Acyl carrier protein + UDP-3-O-(3-hydroxytetradecanoyl)-N-acetylglucosamine | cytosol | 2.3.1.129 | WP_027385713.1 or (WP_002976354.1 and WP_027385713.1) | -
UDP-2-N-acetylglucose-2,3-diamine acyltransferase | (R)-3-Hydroxytetradecanoyl-[acyl-carrier protein] + UDP-2-N-acetylglucose-2,3-diamine <=> Acyl carrier protein + H+ + UDP-3-N-(3-hydroxytetradecanoyl)-2-N-acetylglucosediamine | cytosol | - | WP_027385713.1 | -
UDP-3-N-2-N-acetylglucosediamine deacetylase | H2O + UDP-3-N-(3-hydroxytetradecanoyl)-2-N-acetylglucosediamine => Acetate + UDP-3-N-(3-hydroxytetradecanoyl)-glucose-2,3-diamine | cytosol | - | - | -
UDP-3-N-(3-hydroxymyristoyl)glucosediamine 2-N-acyltransferase | (R)-3-Hydroxytetradecanoyl-[acyl-carrier protein] + UDP-3-N-(3-hydroxytetradecanoyl)-glucose-2,3-diamine => Acyl carrier protein + H+ + UDP-2,3-bis(3-hydroxytetradecanoyl)glucosediamine | cytosol | - | WP_027385711.1 | -
Lipid A disaccaride synthase (glucosediaminyl) | 2,3-Bis(3-hydroxytetradecanoyl)-beta-D-glucosediamine 1-phosphate + UDP-2,3-bis(3-hydroxytetradecanoyl)glucosediamine => H+ + UDP + Lipid A Disaccharide (glucosediaminyl) | cytosol | - | WP_027387467.1 | -
Tetraacyldisaccharide 4'kinase (glucosediaminyl) | ATP + Lipid A Disaccharide (glucosediaminyl) => ADP + H+ + 2,3,2'3'-Tetrakis(beta-hydroxymyristoyl)-D-glucosaminyl-1,6-beta-D-glucosediaminyl 1,4'-bisphosphate | cytosol | - | WP_027387994.1 | -
3-deoxy-D-manno-octulosonic acid transferase (glucosediaminyl) | CMP-3-deoxy-D-manno-octulosonate + 2,3,2'3'-Tetrakis(beta-hydroxymyristoyl)-D-glucosaminyl-1,6-beta-D-glucosediaminyl 1,4'-bisphosphate => CMP + H+ + KDO-lipid IV(A) (glucosediaminyl) | cytosol | - | WP_027387498.1 | -
3-deoxy-D-manno-octulosonic acid transferase (glucosediaminyl) | CMP-3-deoxy-D-manno-octulosonate + KDO-lipid IV(A) (glucosediaminyl) => CMP + H+ + KDO(2)-lipid IV(A) (glucosediaminyl) | cytosol | - | WP_027387498.1 | -
Endotoxin Synthesis (lauroyl transferase) (glucosediaminyl) | Dodecanoyl-ACP (n-C12:0ACP) + KDO(2)-lipid IV(A) (glucosediaminyl) => Acyl carrier protein + KDO(2)-lipid IV(A) with laurate (glucosediaminyl) | cytosol | - | WP_027385532.1 | -
Endotoxin Synthesis (myristoyl transferase) (glucosediaminyl) | Myristoyl-ACP (n-C14:0ACP) + KDO(2)-lipid IV(A) with laurate (glucosediaminyl) => Acyl carrier protein + KDO(2)-lipid (A) (glucosediaminyl) | cytosol | - | - | -
Heptosyltransferase I (LPS core synthesis) (glucosediaminyl) | ADP-L-glycero-D-manno-heptose + KDO(2)-lipid (A) (glucosediaminyl) => ADP + H+ + Heptosyl-kdo2-lipidA (glucosediaminyl) | cytosol | - | - | -
Heptosyltransferase II (LPS core synthesis) (glucosediaminyl) | ADP-L-glycero-D-manno-heptose + Heptosyl-kdo2-lipidA (glucosediaminyl) => ADP + H+ + Heptosyl-heptosyl-kdo2-lipidA (glucosediaminyl) | cytosol | - | - | -
Glucosyltransferase (LPS core synthesis) (glucosediamine) (glucosyl-(1->4Hep1)-heptosyl-(1->3)-heptosyl-(1->5)-kdo2-lipidA) | UDPglucose + Heptosyl-heptosyl-kdo2-lipidA (glucosediaminyl) => H+ + UDP + Glucosyl-heptosyl-heptosyl-kdo2-lipidA (glucosediamine) | cytosol | - | WP_027387527.1 | -
Heptosyltransferase (LPS core synthesis) (glucosediamine) (heptosyl-(1->3Hep2)-glucosyl-(1->4Hep1)-heptosyl-(1->3)-heptosyl-(1->5)-kdo2-lipidA) | ADP-L-glycero-D-manno-heptose + Glucosyl-heptosyl-heptosyl-kdo2-lipidA (glucosediamine) => ADP + H+ + Heptosyl-glucosyl-heptosyl-heptosyl-kdo2-lipidA (glucosediamine) | cytosol | - | - | -
Geobacter metallireucens modelified lipid A transport via ABC system (periplasm) | ATP [cytosol] + H2O [cytosol] + Heptosyl-glucosyl-heptosyl-heptosyl-kdo2-lipidA (glucosediamine) [cytosol] => ADP [cytosol] + H+ [cytosol] + Phosphate [cytosol] + Heptosyl-glucosyl-heptosyl-heptosyl-kdo2-lipidA (glucosediamine) [periplasm] | several | - | WP_027387643.1 | -
4-amino-4-deoxy-L-arabinotransferase (LPS lipid A modification, periplasmic face of membrane)) | Undecaprenyl phosphate-4-amino-4-deoxy-L-arabinose + Heptosyl-glucosyl-heptosyl-heptosyl-kdo2-lipidA (glucosediamine) => Undecaprenyl phosphate + 4-Amino-4-deoxy-L-arabinose modified core oligosaccharide lipid A (G. metallireducens, variant 2) | periplasm | - | - | -
G. metallireducens core lipid A transport via ABC system (periplasm to extracellular) | ATP [cytosol] + H2O [cytosol] + 4-Amino-4-deoxy-L-arabinose modified core oligosaccharide lipid A (G. metallireducens, variant 2) [periplasm] => ADP [cytosol] + H+ [cytosol] + Phosphate [cytosol] + 4-Amino-4-deoxy-L-arabinose modified core oligosaccharide lipid A (G. metallireducens, variant 2) [extracellular space] | several | - | - | -
Undecaprenyl phosphate transport (cytoplasm to periplasm) | Undecaprenyl phosphate [periplasm] => Undecaprenyl phosphate [cytosol] | several | - | - | -
Galactosyltransferase LPS O antigen biosynthesis | Undecaprenyl phosphate + UDPgalactose => UMP + Undecaprenyl-diphosphate-galactose | cytosol | - | - | -
Rhamnosyl transferase LPS O antigen biosynthesis | DTDP-L-rhamnose + Undecaprenyl-diphosphate-galactose => DTDP + H+ + Undecaprenyl-diphosphate-galactose-rhamnose | cytosol | - | - | -
Mannosyl transferase LPS O antigen biosynthesis | GDP-D-mannose + Undecaprenyl-diphosphate-galactose-rhamnose => GDP + H+ + Undecaprenyl-diphosphate-galactose-rhamnose-mannose | cytosol | - | - | -
Abequosyl transferase LPS O antigen biosynthesis | Undecaprenyl-diphosphate-galactose-rhamnose-mannose + CDP-abequose => CDP + H+ + Undecaprenyl diphosphate galactose-rhamnose-mannose-abequose | cytosol | - | - | -
UDP-N-2,N-3-di-(3-hydroxyacyl)glucosediamine pyrophosphatase | H2O + UDP-2,3-bis(3-hydroxytetradecanoyl)glucosediamine => 2 H+ + UMP + 2,3-Bis(3-hydroxytetradecanoyl)-beta-D-glucosediamine 1-phosphate | cytosol | - | WP_027385614.1 | -
UDP-3-O-acetylglucosamine deacetylase | H2O + UDP-3-O-(3-hydroxytetradecanoyl)-N-acetylglucosamine => Acetate + UDP-3-O-(3-hydroxytetradecanoyl)-D-glucosamine | cytosol | 3.5.1.108 | WP_027385712.1 | -
UDP-3-O-(3-hydroxymyristoyl)glucosamine acyltransferase | (R)-3-Hydroxytetradecanoyl-[acyl-carrier protein] + UDP-3-O-(3-hydroxytetradecanoyl)-D-glucosamine => Acyl carrier protein + H+ + UDP-2,3-bis(3-hydroxytetradecanoyl)glucosamine | cytosol | 2.3.1.191 | WP_027385711.1 | -
Lipid A disaccaride synthase | 2,3-Bis(3-hydroxytetradecanoyl)-beta-D-glucosaminyl 1-phosphate + UDP-2,3-bis(3-hydroxytetradecanoyl)glucosamine => H+ + Lipid A Disaccharide + UDP | cytosol | 2.4.1.182 | WP_027387467.1 | -
Tetraacyldisaccharide 4'kinase | ATP + Lipid A Disaccharide => ADP + H+ + 2,3,2'3'-Tetrakis(beta-hydroxymyristoyl)-D-glucosaminyl-1,6-beta-D-glucosamine 1,4'-bisphosphate | cytosol | 2.7.1.130 | WP_027387994.1 | -
UDP-sugar hydrolase | H2O + UDP-2,3-bis(3-hydroxytetradecanoyl)glucosamine => 2 H+ + 2,3-Bis(3-hydroxytetradecanoyl)-beta-D-glucosaminyl 1-phosphate + UMP | cytosol | 3.6.1.54 | WP_027385614.1 | -
Endotoxin Synthesis (myristoyl transferase) | KDO(2)-lipid IV(A) with laurate + Myristoyl-ACP (n-C14:0ACP) => Acyl carrier protein + KDO(2)-lipid (A) | cytosol | 2.3.1.243 | - | -
Lipid A transport via ABC system (periplasm) | ATP [cytosol] + H2O [cytosol] + KDO(2)-lipid (A) [cytosol] => ADP [cytosol] + H+ [cytosol] + Phosphate [cytosol] + KDO(2)-lipid (A) [periplasm] | several | - | WP_027387643.1 | -
Phosphoethanolamine transferase (c-C16:1) | KDO(2)-lipid (A) + Phosphatidylethanolamine (dihexadec-9enoyl, n-C16:1) => 1,2-Diacyl-sn-glycerol (dihexadec-9-enoyl, n-C16:1) + Phosphoethanolamine KDO(2)-lipid (A) | periplasm | - | - | -
Phosphoethanolamine lipid A transport via vector (periplasm to extracellular) | Phosphoethanolamine KDO(2)-lipid (A) [periplasm] => Phosphoethanolamine KDO(2)-lipid (A) [extracellular space] | several | - | - | -
Phosphoethanolamine transferase (c-C16:1) | KDO(2)-lipid (A) + Phosphatidylethanolamine (dioctadec-11-enoyl, n-C18:1) => 1,2-Diacyl-sn-glycerol (dioctadec-11-enoyl, n-C18:1) + Phosphoethanolamine KDO(2)-lipid (A) | periplasm | - | - | -
Sedoheptulose 7-phosphate isomerase | Sedoheptulose 7-phosphate => D-Glycero-D-manno-heptose 7-phosphate | cytosol | 5.3.1.28 | - | -
D-glycero-D-manno-heptose 7-phosphate kinase | ATP + D-Glycero-D-manno-heptose 7-phosphate => ADP + D-Glycero-D-manno-heptose 1,7-bisphosphate + H+ | cytosol | - | WP_027386543.1 | -
D-glycero-D-manno-heptose 1,7-bisphosphate phosphatase | D-Glycero-D-manno-heptose 1,7-bisphosphate + H2O => D-Glycero-D-manno-heptose 1-phosphate + Phosphate | cytosol | - | - | -
D-glycero-D-manno-hepose 1-phosphate adenyltransferase | ATP + D-Glycero-D-manno-heptose 1-phosphate + H+ => ADP-D-glycero-D-manno-heptose + Diphosphate | cytosol | 2.7.7.70 | WP_027386543.1 | -
ADP-D-glycero-D-manno-heptose epimerase | ADP-D-glycero-D-manno-heptose => ADP-L-glycero-D-manno-heptose | cytosol | 5.1.3.20 | WP_027386412.1 | -
UDP-N-acetylglucosamine 3-dehydrogenase, NAD-dependent | Nicotinamide adenine dinucleotide + UDP-N-acetyl-D-glucosamine <=> H+ + Nicotinamide adenine dinucleotide - reduced + UDP-2-acetamido-2-deoxy-alpha-D-ribo-hexopyranos-3-ulose | cytosol | - | WP_027388166.1 | -
UDP-2-acetamido-2-deoxy-alpha-D-ribo-hexopyranos-3-ulose 3-aminotransferase | L-Glutamate + UDP-2-acetamido-2-deoxy-alpha-D-ribo-hexopyranos-3-ulose <=> 2-Oxoglutarate + UDP-2-N-acetylglucose-2,3-diamine | cytosol | - | WP_027386540.1 | -
UDP-4''-ketopentose:UDP-4-amino-4-deoxy-L-arabinose aminotransferase | L-Glutamate + UDP-4-keto-pyranose <=> 2-Oxoglutarate + Uridine 5''-diphospho-{beta}-4-deoxy-4-amino-L-arabinose | cytosol | 2.6.1.87 | WP_027388439.1 | -
UDP-glucuronate C-4'' decarboxylase | Nicotinamide adenine dinucleotide + UDP-D-glucuronate => CO2 + Nicotinamide adenine dinucleotide - reduced + UDP-4-keto-pyranose | cytosol | 1.1.1.305 | - | -
Transport (cytoplasm to periplasm) | Undecaprenyl phosphate-4-amino-4-deoxy-L-arabinose [cytosol] => Undecaprenyl phosphate-4-amino-4-deoxy-L-arabinose [periplasm] | several | - | - | -

Subsystem: Lipopolysaccharide Biosynthesis / Recycling